Organism: Leishmania orientalis. Proteins placed by automatic annotation (unreviewed entries).

Other members. Genes: LSCM4_07060 (A0A836GWC9), LSCM4_02588 (A0A836KFT5), LSCM4_05140 (A0A836KMN2)

Pathway: fatty acid beta-oxidation (lipid metabolism) in Leishmania orientalis.
